# Butanoate metabolism - Achromobacter insolitus
KEGG pathway ais00650
Organism: Achromobacter insolitus (Prokaryotes > Bacteria > Betaproteobacteria > Achromobacter)
Genes are placed on KEGG's reference pathway by orthology. The organism may not use every step.
Class: Metabolism > Carbohydrate metabolism

GABA (gamma-Aminobutyrate) shunt (module M00027, partly present):
1) L-Glutamate => 4-Aminobutanoate. Reaction R00261. No gene is listed for this step.
2) 4-Aminobutanoate <=> Succinate semialdehyde. 4-Aminobutanoate + 2-Oxoglutarate <=> Succinate semialdehyde + L-Glutamate (R01648, EC 2.6.1.19). Catalysed by 4-aminobutyrate aminotransferase: BUW96_11570; 4-aminobutyrate aminotransferase / (S)-3-amino-2-methylpropionate transaminase / 5-aminovalerate transaminase: BUW96_04270.
3) Succinate semialdehyde => Succinate. Succinate semialdehyde + NAD+ + H2O <=> Succinate + NADH + H+ (R00713, EC 1.2.1.16). Catalysed by succinate-semialdehyde dehydrogenase / glutarate-semialdehyde dehydrogenase: BUW96_05845, gabD (BUW96_11575), BUW96_25340, gabD (BUW96_23355). Alternatively: Succinate semialdehyde + NADP+ + H2O <=> Succinate + NADPH + H+ (R00714, EC 1.2.1.16, 1.2.1.79). Catalysed by succinate-semialdehyde dehydrogenase / glutarate-semialdehyde dehydrogenase: BUW96_05845, gabD, BUW96_25340.

Ketone body biosynthesis, acetyl-CoA => acetoacetate/3-hydroxybutyrate/acetone (module M00088, partly present):
1) Acetyl-CoA <=> Acetoacetyl-CoA. 2 Acetyl-CoA <=> CoA + Acetoacetyl-CoA (R00238, EC 2.3.1.9). Catalysed by acetyl-CoA C-acetyltransferase: BUW96_02280, BUW96_08015, BUW96_26320, BUW96_11265, BUW96_11710.
2) Acetoacetyl-CoA + Acetyl-CoA => (S)-3-Hydroxy-3-methylglutaryl-CoA. Reaction R01978. No gene is listed for this step.
3) (S)-3-Hydroxy-3-methylglutaryl-CoA => Acetoacetate + Acetyl-CoA. (S)-3-Hydroxy-3-methylglutaryl-CoA <=> Acetyl-CoA + Acetoacetate (R01360, EC 4.1.3.4). Catalysed by hydroxymethylglutaryl-CoA lyase: BUW96_04755, BUW96_23850, BUW96_19990, BUW96_12260, BUW96_23320.
4) Acetoacetate <=> (R)-3-Hydroxybutanoate. (R)-3-Hydroxybutanoate + NAD+ <=> Acetoacetate + NADH + H+ (R01361, EC 1.1.1.30). Catalysed by 3-hydroxybutyrate dehydrogenase: BUW96_20085, BUW96_24305, BUW96_12155.
5) From the product of step 3: Acetoacetate => Acetone. Reaction R01366. No gene is listed for this step.

Further reactions:
  Acetoacetate <=> Acetoacetyl-CoA. Succinyl-CoA + Acetoacetate <=> Succinate + Acetoacetyl-CoA (R00410, EC 2.8.3.5). Catalysed by 3-oxoacid CoA-transferase subunit A: BUW96_18430; 3-oxoacid CoA-transferase subunit B: BUW96_18425.
  Succinate <=> Fumarate. Quinone + Succinate <=> Hydroquinone + Fumarate (R02164, EC 1.3.5.1). Catalysed by succinate dehydrogenase flavoprotein subunit: BUW96_18255; succinate dehydrogenase iron-sulfur subunit: sdhB (BUW96_18250); succinate dehydrogenase cytochrome b subunit: BUW96_18265; succinate dehydrogenase membrane anchor subunit: BUW96_18260; succinate dehydrogenase flavoprotein subunit: BUW96_20500; succinate dehydrogenase iron-sulfur subunit: BUW96_20515; succinate dehydrogenase subunit C: BUW96_20510; succinate dehydrogenase subunit D: BUW96_20505.
  (R)-Malate <=> Pyruvate. (R)-Malate + NAD+ <=> Pyruvate + CO2 + NADH + H+ (R00215, EC 1.1.1.83). Catalysed by tartrate dehydrogenase/decarboxylase / D-malate dehydrogenase: BUW96_00930, BUW96_14965.
  Pyruvate => (S)-2-Acetolactate. (S)-2-Acetolactate + CO2 <=> 2 Pyruvate (R00226, EC 2.2.1.6). Catalysed by acetolactate synthase I/II/III large subunit: BUW96_05340, BUW96_05500, BUW96_28335, BUW96_20070, BUW96_13940, BUW96_14035, BUW96_12655, BUW96_21580, BUW96_26040.
  Butanal => Butanoyl-CoA. Butanal + CoA + NAD+ <=> Butanoyl-CoA + NADH + H+ (R01172, EC 1.2.1.10). Catalysed by acetaldehyde dehydrogenase: BUW96_12465.
  Butanoyl-CoA => Crotonoyl-CoA. Butanoyl-CoA + FAD <=> FADH2 + Crotonoyl-CoA (R01175, EC 1.3.8.1). Catalysed by butyryl-CoA dehydrogenase: BUW96_07230.
  Crotonoyl-CoA => Butanoyl-CoA. Butanoyl-CoA + NAD+ <=> Crotonoyl-CoA + NADH + H+ (R01171, EC 1.3.1.44). Catalysed by enoyl-[acyl-carrier protein] reductase / trans-2-enoyl-CoA reductase (NAD+): BUW96_06935.
  Crotonoyl-CoA <=> (S)-3-Hydroxybutanoyl-CoA. (S)-3-Hydroxybutanoyl-CoA <=> Crotonoyl-CoA + H2O (R03026, EC 4.2.1.150, 4.2.1.17). Catalysed by enoyl-CoA hydratase: BUW96_27625; short-chain-enoyl-CoA hydratase: BUW96_13490, BUW96_09850, BUW96_15595, BUW96_16265.
  (S)-3-Hydroxybutanoyl-CoA <=> Acetoacetyl-CoA. (S)-3-Hydroxybutanoyl-CoA + NAD+ <=> Acetoacetyl-CoA + NADH + H+ (R01975, EC 1.1.1.35). Catalysed by 3-hydroxyacyl-CoA dehydrogenase: BUW96_08010, BUW96_11725.
  (S)-3-Hydroxybutanoyl-CoA <=> Acetoacetyl-CoA. (S)-3-Hydroxybutanoyl-CoA + NADP+ <=> Acetoacetyl-CoA + NADPH + H+ (R01976, EC 1.1.1.157). Catalysed by 3-hydroxybutyryl-CoA dehydrogenase: BUW96_01835, BUW96_02575, BUW96_10715, BUW96_23170, BUW96_27810.
  (R)-3-Hydroxybutanoyl-CoA <=> Acetoacetyl-CoA. (R)-3-Hydroxybutanoyl-CoA + NADP+ <=> Acetoacetyl-CoA + NADPH + H+ (R01977, EC 1.1.1.36). Catalysed by acetoacetyl-CoA reductase: BUW96_18080, BUW96_19515, BUW96_17035.
  (R)-3-Hydroxybutanoyl-CoA <=> Crotonoyl-CoA. (R)-3-Hydroxybutanoyl-CoA <=> Crotonoyl-CoA + H2O (R03027, EC 4.2.1.55). Catalysed by 3-hydroxybutyryl-CoA dehydratase: BUW96_27425.
  (R)-3-Hydroxybutanoyl-CoA <=> Poly-beta-hydroxybutyrate. n (R)-3-Hydroxybutanoyl-CoA <=> Poly-beta-hydroxybutyrate + n CoA (R04254, EC 2.3.1.304). Catalysed by poly[(R)-3-hydroxyalkanoate] polymerase subunit PhaC: BUW96_18085.
  Poly-beta-hydroxybutyrate <=> (R)-3-((R)-3-Hydroxybutanoyloxy)butanoate. Poly-beta-hydroxybutyrate + H2O <=> Poly[(R)-3-hydroxybutanoate]x + (R)-3-((R)-3-Hydroxybutanoyloxy)butanoate (R05118, EC 3.1.1.75). Catalysed by poly(3-hydroxybutyrate) depolymerase: BUW96_18825.
  4-Hydroxybutanoic acid <=> Succinate semialdehyde. 4-Hydroxybutanoic acid + NAD+ <=> Succinate semialdehyde + NADH + H+ (R01644, EC 1.1.1.61). Catalysed by 4-hydroxybutyrate dehydrogenase: BUW96_16295; 4-hydroxybutyrate dehydrogenase / sulfolactaldehyde 3-reductase: BUW96_19440.
  Maleic acid <=> Fumarate (R01087, EC 5.2.1.1). Catalysed by maleate isomerase: BUW96_19820, BUW96_29270, BUW96_27610.
  2-Hydroxyglutarate <=> 2-Hydroxyglutaryl-CoA. Acetyl-CoA + 2-Hydroxyglutarate <=> Acetate + 2-Hydroxyglutaryl-CoA (R04000, EC 2.8.3.12). Catalysed by glutaconate CoA-transferase, subunit A: BUW96_11815.
  Succinyl-CoA <=> Succinate. Succinyl-CoA + Acetate <=> Acetyl-CoA + Succinate (R10343, EC 2.8.3.18). Catalysed by succinyl-CoA:acetate CoA-transferase: BUW96_13180.

Compounds on the reference map, across all species:
Pyruvate; Acetyl-CoA; L-Glutamate; 2-Oxoglutarate; Succinate; Succinyl-CoA; Fumarate; Methanol; Butanoyl-CoA; Acetoacetate; Acetone; Succinate semialdehyde; Butanoic acid; Acetoacetyl-CoA; 4-Aminobutanoate; (S)-3-Hydroxy-3-methylglutaryl-CoA; (R)-Malate; Diacetyl; (R)-Acetoin; Crotonoyl-CoA; 4-Hydroxybutanoic acid; (R)-3-Hydroxybutanoate; (S)-3-Hydroxybutanoyl-CoA; Maleic acid; Butanal; (S)-Acetoin; Propan-2-ol; Vinylacetyl-CoA; Glutaconyl-1-CoA; Butanoylphosphate; 2-Hydroxyglutarate; (R,R)-Butane-2,3-diol; (S,S)-Butane-2,3-diol; 2-Hydroxyglutaryl-CoA; (R)-3-Hydroxybutanoyl-CoA; (R)-3-((R)-3-Hydroxybutanoyloxy)butanoate; (S)-2-Acetolactate; 1-Butanol; Poly-beta-hydroxybutyrate; 3-Butynoate; 3-Butyn-1-al; 3-Butyn-1-ol; 4-Hydroxybutyryl-CoA; Methyl acetate; meso-2,3-Butanediol; Propane; Butane

Related pathways:
  Glycolysis / Gluconeogenesis; Citrate cycle (TCA cycle); Alanine, aspartate and glutamate metabolism; Arginine and proline metabolism; Pyruvate metabolism; Vitamin B6 metabolism
